Clusters of the STRING functional association network
Organism: Manihot esculenta

GATA transcription factor TIFY-like, and Regulation of carbohydrate utilization: A0A251KH09, A0A2C9UAC2, A0A2C9UZ90, A0A2C9V4V0, A0A2C9WN50
GATA transcription factor TIFY-like, and GATA transcription factor 18/19/20: A0A2C9U1P7, A0A2C9V369, A0A2C9VIG7, A0A2C9VK61, A0A2C9WLZ9
Mixed, incl. PWI domain, and HEAT-like repeat: A0A251J2Q8, A0A251KL04, A0A2C9UEG1, A0A2C9V6B6, A0A2C9VW54
CCT motif, and Transcription activator GLK1/2-like: A0A2C9U4K9, A0A2C9UH91, A0A2C9UHK9, A0A2C9UIV6, A0A2C9UK37, A0A2C9URX7, A0A2C9UUX9, A0A2C9UZS8, A0A2C9V149, A0A2C9VM23, A0A2C9VNJ7, A0A2C9VQ45, A0A2C9VRN3, A0A2C9VSR0, A0A2C9VXF3, A0A2C9W4D8, A0A2C9WBQ2, A0A2C9WFE7, A0A2C9WG07
Transcription activator GLK1/2-like, and CCT motif: A0A2C9U4K9, A0A2C9UHK9, A0A2C9UK37, A0A2C9URX7, A0A2C9UUX9, A0A2C9VM23, A0A2C9VNJ7, A0A2C9VSR0, A0A2C9VXF3, A0A2C9W4D8, A0A2C9WBQ2, A0A2C9WFE7
Transcription activator GLK1/2-like, and Zinc finger protein CONSTANS-like: A0A2C9UHK9, A0A2C9URX7, A0A2C9VM23, A0A2C9VNJ7, A0A2C9VSR0
Zinc finger protein CONSTANS-like, and CCT motif: A0A2C9UZS8, A0A2C9V149, A0A2C9VQ45, A0A2C9VRN3, A0A2C9WG07
Mixed, incl. Endoribonuclease complex, and tRNA 5-leader removal: A0A251JB40, A0A251JPW4, A0A251K5Z6, A0A251KNK5, A0A251L5G1, A0A251LF15, A0A251LIT7, A0A251M0Q1, A0A251M2V0, A0A2C9TZR6, A0A2C9U1E1, A0A2C9U3Y3, A0A2C9U5W4, A0A2C9UB75, A0A2C9UC05, A0A2C9UGH4, A0A2C9UJ92, A0A2C9UQS2, A0A2C9URZ2, A0A2C9UTJ0, A0A2C9UWV0, A0A2C9V1A8, A0A2C9V1K9, A0A2C9V1Y5, A0A2C9V4Q4, A0A2C9VG22, A0A2C9VHH7, A0A2C9VHI4, A0A2C9VPZ6, A0A2C9VQB8, A0A2C9VS12, A0A2C9VT71, A0A2C9VTS7, A0A2C9VW72, A0A2C9VYX6, A0A2C9W0E0, A0A2C9W0K0, A0A2C9W5C1, A0A2C9W8G5, A0A2C9W8V6, A0A2C9WDN9, A0A2C9WPB6
Endoribonuclease complex, and tRNA 5-leader removal: A0A251JPW4, A0A251K5Z6, A0A251KNK5, A0A251LIT7, A0A251M2V0, A0A2C9TZR6, A0A2C9U3Y3, A0A2C9U5W4, A0A2C9UGH4, A0A2C9UQS2, A0A2C9URZ2, A0A2C9UTJ0, A0A2C9V1A8, A0A2C9V1K9, A0A2C9V4Q4, A0A2C9VG22, A0A2C9VHI4, A0A2C9VTS7, A0A2C9VW72, A0A2C9VYX6, A0A2C9W0E0, A0A2C9W5C1, A0A2C9W8G5, A0A2C9WDN9, A0A2C9WPB6
tRNA 5-leader removal, and Ribonuclease MRP complex: A0A251JPW4, A0A251K5Z6, A0A2C9TZR6, A0A2C9U3Y3, A0A2C9U5W4, A0A2C9UQS2, A0A2C9URZ2, A0A2C9UTJ0, A0A2C9V1K9, A0A2C9VG22, A0A2C9VHI4, A0A2C9VTS7, A0A2C9VW72, A0A2C9W0E0, A0A2C9W5C1, A0A2C9W8G5, A0A2C9WDN9
Ribonuclease P activity, and Ribonuclease MRP complex: A0A251K5Z6, A0A2C9U3Y3, A0A2C9U5W4, A0A2C9UTJ0, A0A2C9V1K9, A0A2C9VTS7, A0A2C9W0E0, A0A2C9W5C1, A0A2C9W8G5, A0A2C9WDN9
Ribonuclease MRP complex: A0A251K5Z6, A0A2C9U5W4, A0A2C9VTS7, A0A2C9W0E0, A0A2C9W8G5
tRNA-intron endonuclease complex, and tRNA splicing, via endonucleolytic cleavage and ligation: A0A251LIT7, A0A2C9V1A8, A0A2C9V4Q4, A0A2C9VYX6, A0A2C9WPB6
Mixed, incl. Phosphatidylinositol 3- and 4-kinase, and Protein ENHANCED DISEASE RESISTANCE 2-like: A0A251JB40, A0A251L5G1, A0A251LF15, A0A251M0Q1, A0A2C9U1E1, A0A2C9UB75, A0A2C9UC05, A0A2C9UJ92, A0A2C9UWV0, A0A2C9V1Y5, A0A2C9VHH7, A0A2C9VPZ6, A0A2C9VQB8, A0A2C9VS12, A0A2C9VT71, A0A2C9W0K0, A0A2C9W8V6
Mixed, incl. Protein ENHANCED DISEASE RESISTANCE 2-like, and Programmed cell death protein 4: A0A251JB40, A0A251L5G1, A0A2C9UB75, A0A2C9UC05, A0A2C9UJ92, A0A2C9V1Y5, A0A2C9VPZ6, A0A2C9VS12, A0A2C9VT71, A0A2C9W0K0, A0A2C9W8V6
Programmed cell death protein 4, and Protein ENHANCED DISEASE RESISTANCE 2-like: A0A251L5G1, A0A2C9UB75, A0A2C9UJ92, A0A2C9V1Y5, A0A2C9VS12, A0A2C9VT71
Mixed, incl. Quinolinate synthetase A, and Cytochrome C biogenesis protein transmembrane region: A0A251JB40, A0A2C9UC05, A0A2C9VPZ6, A0A2C9W0K0, A0A2C9W8V6
Phosphatidylinositol 3- and 4-kinase, and Aspartyl protease: A0A251LF15, A0A251M0Q1, A0A2C9U1E1, A0A2C9UWV0, A0A2C9VHH7, A0A2C9VQB8
Mixed, incl. Amino acid permease, and Sugar phosphate transporter: MANES_S070400, MANES_S032000, SWEET1b, A0A251J9V5, A0A251L1Y9, A0A2C9U3Q8, A0A2C9U9C4, A0A2C9UER6, A0A2C9UKQ0, A0A2C9ULE8, A0A2C9UM22, A0A2C9UML2, A0A2C9UWN5, A0A2C9UWX1, A0A2C9UZD0, A0A2C9V033, A0A2C9V291, A0A2C9V498, A0A2C9V5E4, A0A2C9V6Q4, A0A2C9VAL7, A0A2C9VAM4, A0A2C9VCB2, A0A2C9VD25, A0A2C9VD70, A0A2C9VFA1, A0A2C9VGL5, A0A2C9VJJ7, A0A2C9VJX7, A0A2C9VLM3, A0A2C9VLQ7, A0A2C9VNA2, A0A2C9VNH4, A0A2C9VRZ3, A0A2C9VTL4, A0A2C9W0X7, A0A2C9W5R4, A0A2C9W5Y0, A0A2C9W7W6, A0A2C9WCD3, A0A2C9WCU6, A0A2C9WIY7, A0A2C9WKF3, A0A2C9WKM9
Amino acid/polyamine transporter I, and Sugar phosphate transporter: MANES_S070400, MANES_S032000, SWEET1b, A0A251J9V5, A0A251L1Y9, A0A2C9U3Q8, A0A2C9U9C4, A0A2C9UER6, A0A2C9UKQ0, A0A2C9ULE8, A0A2C9UM22, A0A2C9UWN5, A0A2C9UWX1, A0A2C9UZD0, A0A2C9V498, A0A2C9V5E4, A0A2C9V6Q4, A0A2C9VAL7, A0A2C9VAM4, A0A2C9VCB2, A0A2C9VD25, A0A2C9VD70, A0A2C9VFA1, A0A2C9VGL5, A0A2C9VJJ7, A0A2C9VJX7, A0A2C9VLQ7, A0A2C9VNA2, A0A2C9VNH4, A0A2C9VRZ3, A0A2C9VTL4, A0A2C9W0X7, A0A2C9W5R4, A0A2C9W5Y0, A0A2C9W7W6, A0A2C9WCD3, A0A2C9WIY7, A0A2C9WKF3
Amino acid/polyamine transporter I, and Centrosome localization: MANES_S070400, MANES_S032000, SWEET1b, A0A251L1Y9, A0A2C9U3Q8, A0A2C9U9C4, A0A2C9UER6, A0A2C9ULE8, A0A2C9UM22, A0A2C9UZD0, A0A2C9V498, A0A2C9V6Q4, A0A2C9VAM4, A0A2C9VCB2, A0A2C9VD25, A0A2C9VD70, A0A2C9VFA1, A0A2C9VGL5, A0A2C9VJJ7, A0A2C9VJX7, A0A2C9VLQ7, A0A2C9VNA2, A0A2C9VNH4, A0A2C9VTL4, A0A2C9W0X7, A0A2C9W5R4, A0A2C9W5Y0, A0A2C9W7W6, A0A2C9WCD3, A0A2C9WKF3
Amino acid/polyamine transporter I, and Centrosome localization: MANES_S032000, SWEET1b, A0A251L1Y9, A0A2C9U3Q8, A0A2C9U9C4, A0A2C9UER6, A0A2C9ULE8, A0A2C9UM22, A0A2C9V6Q4, A0A2C9VAM4, A0A2C9VCB2, A0A2C9VD25, A0A2C9VD70, A0A2C9VFA1, A0A2C9VGL5, A0A2C9VJJ7, A0A2C9VJX7, A0A2C9VLQ7, A0A2C9VNA2, A0A2C9VNH4, A0A2C9W5R4, A0A2C9W5Y0, A0A2C9W7W6, A0A2C9WCD3, A0A2C9WKF3
Amino acid/polyamine transporter I: A0A251L1Y9, A0A2C9U3Q8, A0A2C9U9C4, A0A2C9UER6, A0A2C9VAM4, A0A2C9VCB2, A0A2C9VGL5, A0A2C9VJJ7, A0A2C9VLQ7, A0A2C9W5R4, A0A2C9W5Y0, A0A2C9W7W6, A0A2C9WCD3, A0A2C9WKF3
Cationic amino acid transporter, C-terminal, and Polyamine transporter RMV1-like: A0A2C9U9C4, A0A2C9VAM4, A0A2C9VGL5, A0A2C9VJJ7, A0A2C9W5Y0, A0A2C9W7W6
L-glutamate import, and Proton-coupled neutral amino acid transporters: A0A2C9VD25, A0A2C9VD70, A0A2C9VJX7, A0A2C9VNA2, A0A2C9VNH4
Potassium transporter, and Cationic amino acid transporter, C-terminal: MANES_S070400, A0A2C9UZD0, A0A2C9V498, A0A2C9VTL4, A0A2C9W0X7
Alanine transport, and Glucose-6-phosphate exchanger SLC37A1/ SLC37A2: A0A251J9V5, A0A2C9UKQ0, A0A2C9UWN5, A0A2C9UWX1, A0A2C9V5E4
Protein C2-DOMAIN ABA-RELATED, and Tyrosine-protein kinase, catalytic domain: A0A2C9UML2, A0A2C9V033, A0A2C9VLM3, A0A2C9WCU6, A0A2C9WKM9
Mixed, incl. PCO_ADO, and Domain of unknown function (DUF3490): MANES_S096200, A0A251LF03, A0A251LG84, A0A2C9TZL7, A0A2C9U1U4, A0A2C9UKU3, A0A2C9UY04, A0A2C9V187, A0A2C9V269, A0A2C9V3Z1, A0A2C9V9H4, A0A2C9VA58, A0A2C9VC86, A0A2C9VCE8, A0A2C9VGV0, A0A2C9VH13, A0A2C9VIA5, A0A2C9VII4, A0A2C9VJJ5, A0A2C9VPB6, A0A2C9VUT5, A0A2C9VVE2, A0A2C9VVG2, A0A2C9VVX3, A0A2C9VWG0, A0A2C9VWN3, A0A2C9W079, A0A2C9W2D6, A0A2C9W6A7, A0A2C9W8Z0, A0A2C9WD66, A0A2C9WGQ7, A0A2C9WH42, A0A2C9WHU5, A0A2C9WR83
Mixed, incl. Domain of unknown function (DUF3490), and Microtubule-associated kinase-like protein RUNKEL: MANES_S096200, A0A251LG84, A0A2C9UKU3, A0A2C9UY04, A0A2C9V187, A0A2C9V269, A0A2C9V9H4, A0A2C9VA58, A0A2C9VC86, A0A2C9VGV0, A0A2C9VIA5, A0A2C9VII4, A0A2C9VJJ5, A0A2C9VVG2, A0A2C9VVX3, A0A2C9VWG0, A0A2C9W079, A0A2C9W8Z0, A0A2C9WGQ7
Mixed, incl. Domain of unknown function (DUF3490), and Major pollen allergen Lol pI: A0A2C9V269, A0A2C9V9H4, A0A2C9VA58, A0A2C9VC86, A0A2C9VGV0, A0A2C9VIA5, A0A2C9VII4, A0A2C9VVG2, A0A2C9VVX3, A0A2C9VWG0, A0A2C9W079, A0A2C9W8Z0, A0A2C9WGQ7
Mixed, incl. Major pollen allergen Lol pI, and Receptor-like protein kinase FERONIA-like: A0A2C9V269, A0A2C9V9H4, A0A2C9VA58, A0A2C9VIA5, A0A2C9VII4, A0A2C9VWG0, A0A2C9W079
Mixed, incl. siRNA binding, and Regulation of cell fate determination: A0A251J3J7, A0A251KAJ3, A0A251LN74, A0A2C9UPI1, A0A2C9UTF9, A0A2C9W7E9, A0A2C9WL44
Mixed, incl. Domain of unknown function (DUF3490), and Meiotic cytokinesis: A0A2C9VC86, A0A2C9VGV0, A0A2C9VVG2, A0A2C9VVX3, A0A2C9W8Z0, A0A2C9WGQ7
Mixed, incl. Microtubule-associated kinase-like protein RUNKEL, and Dilute domain: MANES_S096200, A0A251LG84, A0A2C9UKU3, A0A2C9UY04, A0A2C9VJJ5
Mixed, incl. PCO_ADO, and P-type ATPase, N-terminal: A0A251LF03, A0A2C9U1U4, A0A2C9V3Z1, A0A2C9VCE8, A0A2C9VH13, A0A2C9VPB6, A0A2C9VUT5, A0A2C9VVE2, A0A2C9VWN3, A0A2C9W2D6, A0A2C9W6A7, A0A2C9WD66, A0A2C9WH42, A0A2C9WHU5, A0A2C9WR83
Mixed, incl. P-type ATPase, N-terminal, and PCO_ADO: A0A2C9U1U4, A0A2C9V3Z1, A0A2C9VCE8, A0A2C9VH13, A0A2C9VPB6, A0A2C9VUT5, A0A2C9VWN3
Sugar/inositol transporter: MANES_S009100, A0A251IPE9, A0A251J567, A0A251KVZ5, A0A2C9U0R3, A0A2C9U190, A0A2C9U4M3, A0A2C9U5X8, A0A2C9U629, A0A2C9U638, A0A2C9U6P0, A0A2C9U944, A0A2C9U9G0, A0A2C9UAU7, A0A2C9UAZ5, A0A2C9UCP7, A0A2C9UDA7, A0A2C9UDF8, A0A2C9UE84, A0A2C9UF81, A0A2C9UGL5, A0A2C9ULL1, A0A2C9UMK6, A0A2C9UPQ9, A0A2C9UW28, A0A2C9UY45, A0A2C9V070, A0A2C9V8M2, A0A2C9V8P5, A0A2C9VBA4, A0A2C9VCI9, A0A2C9VDK1, A0A2C9VFP8, A0A2C9VFQ1, A0A2C9VFR0, A0A2C9VFT6, A0A2C9VNJ2, A0A2C9VQK0, A0A2C9VSW7, A0A2C9VW91, A0A2C9VWK8, A0A2C9VYX5, A0A2C9W3U4, A0A2C9W3W8, A0A2C9W627, A0A2C9W6N2, A0A2C9W7J8, A0A2C9W8R5, A0A2C9W988, A0A2C9WBK7, A0A2C9WC93, A0A2C9WD08, A0A2C9WD23, A0A2C9WIH2, A0A2C9WKX4, A0A2C9WL12, A0A2C9WLT8
Sugar/inositol transporter: MANES_S009100, A0A251IPE9, A0A251J567, A0A251KVZ5, A0A2C9U0R3, A0A2C9U190, A0A2C9U4M3, A0A2C9U5X8, A0A2C9U6P0, A0A2C9U944, A0A2C9UAU7, A0A2C9UAZ5, A0A2C9UCP7, A0A2C9UDA7, A0A2C9UDF8, A0A2C9UE84, A0A2C9UF81, A0A2C9UGL5, A0A2C9UMK6, A0A2C9UPQ9, A0A2C9UW28, A0A2C9UY45, A0A2C9V070, A0A2C9V8M2, A0A2C9V8P5, A0A2C9VBA4, A0A2C9VCI9, A0A2C9VDK1, A0A2C9VFP8, A0A2C9VFQ1, A0A2C9VFT6, A0A2C9VNJ2, A0A2C9VQK0, A0A2C9VSW7, A0A2C9VW91, A0A2C9VYX5, A0A2C9W3U4, A0A2C9W3W8, A0A2C9W627, A0A2C9W6N2, A0A2C9W7J8, A0A2C9W8R5, A0A2C9WC93, A0A2C9WD08, A0A2C9WD23, A0A2C9WIH2, A0A2C9WKX4, A0A2C9WLT8
Sugar/inositol transporter: MANES_S009100, A0A251IPE9, A0A251J567, A0A251KVZ5, A0A2C9U190, A0A2C9U4M3, A0A2C9U5X8, A0A2C9U944, A0A2C9UAU7, A0A2C9UAZ5, A0A2C9UCP7, A0A2C9UE84, A0A2C9UF81, A0A2C9UW28, A0A2C9UY45, A0A2C9V070, A0A2C9V8M2, A0A2C9V8P5, A0A2C9VBA4, A0A2C9VCI9, A0A2C9VDK1, A0A2C9VFP8, A0A2C9VFQ1, A0A2C9VFT6, A0A2C9VQK0, A0A2C9VSW7, A0A2C9VW91, A0A2C9VYX5, A0A2C9W3U4, A0A2C9W3W8, A0A2C9W627, A0A2C9W6N2, A0A2C9W7J8, A0A2C9W8R5, A0A2C9WC93, A0A2C9WD08, A0A2C9WD23, A0A2C9WIH2, A0A2C9WKX4, A0A2C9WLT8
